Arginine and proline metabolism in Vibrio splendidus
Subsystem of Vibrio_splendidus_S43_bc38_testmultiplegenomes (TheMEMOLab/SalmonMicrobialGenomeAtlas_SMGA), a genome-scale metabolic model of Vibrio splendidus. It holds 22 reactions and 33 genes.

1. 5-deoxyadenosine nuclosidase
   5-Deoxyadenosine + H2O => 5-deoxyribose + Adenine  (cytosol)

2. acetylglutamate kinase, EC 2.7.2.8
   N-acetyl-L-glutamate(2-) + ATP => N-acetyl-L-gamma-glutamyl phosphate(3-) + ADP  (cytosol)
   Genes: Vibrio_splendidus_S43_bc38__testmultiplegenomes.RAST.CDS.215

3. allophanate hydrolase, EC 3.5.1.54
   Allophanate + H2O + 3 H+ => 2 CO2 + 2 Ammonium  (cytosol)
   Genes: Vibrio_splendidus_S43_bc38__testmultiplegenomes.RAST.CDS.3429 and Vibrio_splendidus_S43_bc38__testmultiplegenomes.RAST.CDS.3430

4. Arginine deiminase
   L-arginine + H2O => L-citrulline + Ammonium  (cytosol)
   Genes: Vibrio_splendidus_S43_bc38__testmultiplegenomes.RAST.CDS.360 or Vibrio_splendidus_S43_bc38__testmultiplegenomes.RAST.CDS.176

5. arginine decarboxylase, EC 4.1.1.19
   L-arginine + H+ => agmatinium(2+) + CO2  (cytosol)
   Genes: Vibrio_splendidus_S43_bc38__testmultiplegenomes.RAST.CDS.1323

6. agmatinase, EC 3.5.3.11
   agmatinium(2+) + H2O => Putrescine + Urea  (cytosol)
   Genes: Vibrio_splendidus_S43_bc38__testmultiplegenomes.RAST.CDS.1324

7. carboxyspermidine:NADP+ oxidoreductase, EC 1.5.1.43
   L-Aspartate 4-semialdehyde + NADPH + Putrescine <=> Carboxyspermidine + H2O + NADP+  (cytosol)
   Genes: Vibrio_splendidus_S43_bc38__testmultiplegenomes.RAST.CDS.1221

8. carboxyspermidine decarboxylase, EC 4.1.1, 4.1.1.96
   Carboxyspermidine + 2 H+ => CO2 + Spermidine  (cytosol)
   Genes: Vibrio_splendidus_S43_bc38__testmultiplegenomes.RAST.CDS.1222

9. urease, EC 3.5.1.5
   H2O + 2 H+ + Urea => CO2 + 2 Ammonium  (cytosol)
   Genes: (Vibrio_splendidus_S43_bc38__testmultiplegenomes.RAST.CDS.2636 and Vibrio_splendidus_S43_bc38__testmultiplegenomes.RAST.CDS.2638 and Vibrio_splendidus_S43_bc38__testmultiplegenomes.RAST.CDS.2642 and (Vibrio_splendidus_S43_bc38__testmultiplegenomes.RAST.CDS.2635 or Vibrio_splendidus_S43_bc38__testmultiplegenomes.RAST.CDS.2634)) or (Vibrio_splendidus_S43_bc38__testmultiplegenomes.RAST.CDS.2639 and Vibrio_splendidus_S43_bc38__testmultiplegenomes.RAST.CDS.2641 and Vibrio_splendidus_S43_bc38__testmultiplegenomes.RAST.CDS.2640)

10. Arginine succinyltransferase, EC 2.3.1.109
   L-arginine + Succinyl-CoA => CoA + H+ + N2-Succinyl-L-arginine  (cytosol)
   Genes: Vibrio_splendidus_S43_bc38__testmultiplegenomes.RAST.CDS.240

11. Carbamate kinase, EC 2.7.2.2
   ATP + CO2 + Ammonium <=> ADP + Carbamoyl phosphate + 2 H+  (cytosol)
   Genes: Vibrio_splendidus_S43_bc38__testmultiplegenomes.RAST.CDS.4308 or Vibrio_splendidus_S43_bc38__testmultiplegenomes.RAST.CDS.175

12. Creatinine iminohydrolase
   creatinine + H2O + H+ <=> N-Methylhydantoin + Ammonium  (cytosol)
   Genes: Vibrio_splendidus_S43_bc38__testmultiplegenomes.RAST.CDS.3906

13. 2-dehydro-3-deoxy-phosphogluconate aldolase, EC 4.1.3.16, 4.1.3.42
   4-hydroxy-2-oxoglutarate(2-) <=> glyoxylate + Pyruvate  (cytosol)
   Genes: (Vibrio_splendidus_S43_bc38__testmultiplegenomes.RAST.CDS.4439 or Vibrio_splendidus_S43_bc38__testmultiplegenomes.RAST.CDS.4425 or Vibrio_splendidus_S43_bc38__testmultiplegenomes.RAST.CDS.1329 or Vibrio_splendidus_S43_bc38__testmultiplegenomes.RAST.CDS.4371) and (Vibrio_splendidus_S43_bc38__testmultiplegenomes.RAST.CDS.4371 or Vibrio_splendidus_S43_bc38__testmultiplegenomes.RAST.CDS.4439 or Vibrio_splendidus_S43_bc38__testmultiplegenomes.RAST.CDS.4425 or Vibrio_splendidus_S43_bc38__testmultiplegenomes.RAST.CDS.1329)

14. methylthioadenosine nucleosidase, EC 3.2.2.16, 3.2.2.9
   5-Methylthioadenosine + H2O => 5-Methylthio-D-ribose + Adenine  (cytosol)
   Genes: Vibrio_splendidus_S43_bc38__testmultiplegenomes.RAST.CDS.2782 and Vibrio_splendidus_S43_bc38__testmultiplegenomes.RAST.CDS.2782

15. L-ProlineNADP+ 5-oxidoreductase
   NADP+ + L-proline <=> 1-Pyrroline-5-carboxylate + 2 H+ + NADPH  (cytosol)
   Genes: Vibrio_splendidus_S43_bc38__testmultiplegenomes.RAST.CDS.418

16. L-ProlineNAD+ 5-Oxidoreductase, EC 1.5.1.2, 1.5.99.8
   NAD+ + L-proline => 1-Pyrroline-5-carboxylate + 2 H+ + NADH  (cytosol)
   Genes: Vibrio_splendidus_S43_bc38__testmultiplegenomes.RAST.CDS.418

17. Proline Dehydrogenase, EC 1.5.-.-, 1.5.99.8
   FAD + L-proline => 1-Pyrroline-5-carboxylate + FADH2 + H+  (cytosol)
   Genes: Vibrio_splendidus_S43_bc38__testmultiplegenomes.RAST.CDS.4345

18. Succinylornithine transaminase, EC 2.6.1.81
   2-Oxoglutarate + N2-Succinyl-L-ornithine => L-glutamate + N2-Succinyl-L-glutamate 5-semialdehyde  (cytosol)
   Genes: Vibrio_splendidus_S43_bc38__testmultiplegenomes.RAST.CDS.239

19. glutamate 5-kinase, EC 2.7.2.11
   ATP + L-glutamate => ADP + L-Glutamate 5-phosphate  (cytosol)
   Genes: Vibrio_splendidus_S43_bc38__testmultiplegenomes.RAST.CDS.658

20. Glutamate-5-semialdehyde dehydrogenase, reversible
   L-Glutamate 5-phosphate + H+ + NADPH <=> L-Glutamate 5-semialdehyde + NADP+ + phosphate  (cytosol)
   Genes: Vibrio_splendidus_S43_bc38__testmultiplegenomes.RAST.CDS.659

21. Succinylglutamic semialdehyde dehydrogenase, EC 1.2.1.71
   H2O + NAD+ + N2-Succinyl-L-glutamate 5-semialdehyde => 2 H+ + NADH + N2-Succinyl-L-glutamate  (cytosol)
   Genes: Vibrio_splendidus_S43_bc38__testmultiplegenomes.RAST.CDS.241

22. Succinylglutamate desuccinylase, EC 3.5.1.96
   H2O + N2-Succinyl-L-glutamate => L-glutamate + Succinate  (cytosol)
   Genes: Vibrio_splendidus_S43_bc38__testmultiplegenomes.RAST.CDS.1796